Salicylic acid signaling

Organism: Oryza meyeriana var. granulata
Source: Plant Reactome R-OGR-6788019

Inferred computationally, by protein orthology, from the curated rice pathway; names of forms and residue numbers follow that pathway's proteins.

Parent pathway: Hormone signaling, transport, and metabolism

Steps (the source gives no order; links and order are inferred where one step's product is used by another):

Reaction 1: NPR1/NH1 activated by SA and Cu2+
Inputs: Cu2+ + ST + Homologues of OsNH1/NPR1 like (OS01G0194300)
Outputs: activated NPR1/NH1
Compartment: cytosol
Where:
  ST = salicylate
  Homologues of OsNH1/NPR1 like (OS01G0194300) = any of GrLcomp85468_c0_seq1, GrLcomp91419_c0_seq1
  activated NPR1/NH1 = complex of Cu2+, ST, Homologues of OsNH1/NPR1 like (OS01G0194300)
Leads to: step 2

Reaction 2: Nuclear uptake of activated NPR1/NH1
Inputs: activated NPR1/NH1 [cytosol]
Outputs: activated NPR1/NH1 [nucleoplasm]
Leads to: step 3

Reaction 3: TGA2/4 like binds activated NPR1/NH1
Inputs: activated NPR1/NH1 + Homologues of OS03G0318600
Outputs: TGA/activated NPR1
Compartment: nucleoplasm
Where:
  Homologues of OS03G0318600 = any of GrLcomp106929_c1_seq5, GrLcomp106929_c1_seq14, GrLcomp106929_c1_seq8, GrLcomp78846_c0_seq1, GrLcomp106929_c1_seq17, GrLcomp106929_c1_seq12, GrLcomp106929_c1_seq10, GrLcomp106929_c1_seq3, GrLcomp106929_c1_seq11, GrLcomp106929_c1_seq13, GrLcomp108138_c3_seq4, GrLcomp106929_c1_seq4, GrLcomp108138_c3_seq6, GrLcomp106929_c1_seq15, GrLcomp106929_c1_seq16, GrLcomp108138_c3_seq8, GrLcomp20074_c0_seq1, GrLcomp30263_c0_seq1, GrLcomp106929_c1_seq9, GrLcomp106929_c1_seq2, GrLcomp108138_c3_seq2, GrLcomp106929_c1_seq6, GrLcomp106929_c1_seq7
  TGA/activated NPR1 = complex of activated NPR1/NH1, Homologues of OS03G0318600

Reaction 4: Cu2+ Salicylic acid activate NPR3/NPR4
Inputs: NPR3 like/NPR4 like + Cu2+ + ST
Outputs: activated NPR3/NPR4
Compartment: cytosol
Where:
  NPR3 like/NPR4 like = any of Homologues of OsNH3/OsNH2/NPR3/NPR4 Like (OS01G0767900), Homologues of OsNH3/OsNH2/NPR3/NPR4 Like (OS03G0667100)
  Homologues of OsNH3/OsNH2/NPR3/NPR4 Like (OS01G0767900) = any of GrLcomp104484_c2_seq1, GrLcomp101636_c0_seq1
  Homologues of OsNH3/OsNH2/NPR3/NPR4 Like (OS03G0667100) = any of GrLcomp94681_c0_seq3, GrLcomp119903_c0_seq1, GrLcomp94681_c0_seq2
  activated NPR3/NPR4 = complex of Cu2+, ST, NPR3 like/NPR4 like
Leads to: step 5

Reaction 5: Proteasomal degradation of OsNH1/NPR1 like
Inputs: Homologues of OsNH1/NPR1 like (OS01G0194300)
Compartment: cytosol
Positive regulators: activated NPR3/NPR4

Reaction 6: Transcription of JAZ8 like
Outputs: JAZ8 like
Compartment: nucleoplasm
Where:
  JAZ8 like = any of Homologues of JAZ (Os03g0180800), Homologues of JAZ1 like (LOC_Os03g28940)
  Homologues of JAZ (Os03g0180800) = any of GrLcomp100155_c0_seq1, GrLcomp102201_c0_seq1, GrLcomp92241_c0_seq1, GrLcomp97200_c0_seq1, GrLcomp97200_c0_seq2
  Homologues of JAZ1 like (LOC_Os03g28940) = any of GrLcomp90767_c0_seq4, GrLcomp90387_c0_seq4, GrLcomp59231_c0_seq1, GrLcomp90767_c0_seq2, GrLcomp90387_c0_seq1, GrLcomp90387_c0_seq3, GrLcomp90387_c0_seq5, GrLcomp90767_c0_seq1, GrLcomp90387_c0_seq6, GrLcomp90767_c0_seq6, GrLcomp60713_c0_seq1, GrLcomp99318_c0_seq1, GrLcomp90767_c0_seq3, GrLcomp90767_c0_seq5, GrLcomp90387_c0_seq2

Reaction 7: Transcription of OSNAC4
Outputs: Homologues of OsNAC4 (Os01g0816100)
Compartment: nucleoplasm
Positive regulators: Phosphorylated WRKY 45
Where:
  Homologues of OsNAC4 (Os01g0816100) = any of GrLcomp103019_c0_seq3, GrLcomp91750_c0_seq1, GrLcomp103019_c0_seq1, GrLcomp103019_c0_seq2

Reaction 8: SA binds and activates OsMPK6
Inputs: ST + Homologues of MPK6(Os10g0533600)
Outputs: activated MPK6
Compartment: cytosol
Where:
  Homologues of MPK6(Os10g0533600) = any of GrLcomp107273_c0_seq11, GrLcomp107273_c0_seq6, GrLcomp88598_c0_seq1, GrLcomp107273_c0_seq4, GrLcomp101493_c0_seq1, GrLcomp107273_c0_seq1, GrLcomp107273_c0_seq10, GrLcomp88224_c0_seq1, GrLcomp108689_c0_seq10, GrLcomp107273_c0_seq3, GrLcomp107273_c0_seq8, GrLcomp63315_c0_seq1, GrLcomp107273_c0_seq2, GrLcomp107273_c0_seq9
  activated MPK6 = complex of ST, Homologues of MPK6(Os10g0533600)

Participating genes (68): GrLcomp100155_c0_seq1, GrLcomp101493_c0_seq1, GrLcomp101636_c0_seq1, GrLcomp102201_c0_seq1, GrLcomp103019_c0_seq1, GrLcomp103019_c0_seq2, GrLcomp103019_c0_seq3, GrLcomp104484_c2_seq1, GrLcomp106929_c1_seq10, GrLcomp106929_c1_seq11, GrLcomp106929_c1_seq12, GrLcomp106929_c1_seq13, GrLcomp106929_c1_seq14, GrLcomp106929_c1_seq15, GrLcomp106929_c1_seq16, GrLcomp106929_c1_seq17, GrLcomp106929_c1_seq2, GrLcomp106929_c1_seq3, GrLcomp106929_c1_seq4, GrLcomp106929_c1_seq5, GrLcomp106929_c1_seq6, GrLcomp106929_c1_seq7, GrLcomp106929_c1_seq8, GrLcomp106929_c1_seq9, GrLcomp107273_c0_seq1, GrLcomp107273_c0_seq10, GrLcomp107273_c0_seq11, GrLcomp107273_c0_seq2, GrLcomp107273_c0_seq3, GrLcomp107273_c0_seq4, GrLcomp107273_c0_seq6, GrLcomp107273_c0_seq8, GrLcomp107273_c0_seq9, GrLcomp108138_c3_seq2, GrLcomp108138_c3_seq4, GrLcomp108138_c3_seq6, GrLcomp108138_c3_seq8, GrLcomp108689_c0_seq10, GrLcomp119903_c0_seq1, GrLcomp20074_c0_seq1, GrLcomp30263_c0_seq1, GrLcomp59231_c0_seq1, GrLcomp60713_c0_seq1, GrLcomp63315_c0_seq1, GrLcomp78846_c0_seq1, GrLcomp85468_c0_seq1, GrLcomp88224_c0_seq1, GrLcomp88598_c0_seq1, GrLcomp90387_c0_seq1, GrLcomp90387_c0_seq2, GrLcomp90387_c0_seq3, GrLcomp90387_c0_seq4, GrLcomp90387_c0_seq5, GrLcomp90387_c0_seq6, GrLcomp90767_c0_seq1, GrLcomp90767_c0_seq2, GrLcomp90767_c0_seq3, GrLcomp90767_c0_seq4, GrLcomp90767_c0_seq5, GrLcomp90767_c0_seq6, GrLcomp91419_c0_seq1, GrLcomp91750_c0_seq1, GrLcomp92241_c0_seq1, GrLcomp94681_c0_seq2, GrLcomp94681_c0_seq3, GrLcomp97200_c0_seq1, GrLcomp97200_c0_seq2, GrLcomp99318_c0_seq1